Ectoine biosynthesis in Amycolatopsis dendrobii

Class: Amine and polyamine biosynthesis. Proteins placed by automatic annotation (unreviewed entries).

Sub-pathway: L-ectoine from L-aspartate 4-semialdehyde
Step 1 of 3: diaminobutyrate--2-oxoglutarate transaminase (EC 2.6.1.76). Genes: ectB (H4281_42070, A0A7W3W7I6)
  L-2,4-diaminobutanoate + 2-oxoglutarate = L-aspartate 4-semialdehyde + L-glutamate [RHEA:11160]
Step 2 of 3: diaminobutyrate acetyltransferase (EC 2.3.1.178). Genes: ectA (H4281_42065, A0A7W3W6L9)
  L-2,4-diaminobutanoate + acetyl-CoA = (2S)-4-acetamido-2-aminobutanoate + CoA + H(+) [RHEA:16901]
Step 3 of 3: ectoine synthase (EC 4.2.1.108). Genes: ectC (H4281_42075, A0A7W3W6I4)
  (2S)-4-acetamido-2-aminobutanoate = L-ectoine + H2O [RHEA:17281]
